L-valine biosynthesis in Cryobacterium algoritolerans

Class: Amino-acid biosynthesis. Proteins placed by automatic annotation (unreviewed entries).

Sub-pathway: L-valine from pyruvate
Step 1 of 4: acetolactate synthase (EC 2.2.1.6). Genes: E3O19_16435 (A0A4R8WN08), ilvN (E3O19_16440, A0A4V3IE47)
  2 pyruvate + H(+) = (2S)-2-acetolactate + CO2 [RHEA:25249]
Step 2 of 4: ketol-acid reductoisomerase (NADP(+)) (EC 1.1.1.86); ketol-acid reductoisomerase [NAD(P)(+)] (EC 1.1.1.383). Genes: ilvC (E3O19_16445, A0A4R8WI39)
  (2R)-2,3-dihydroxy-3-methylbutanoate + NADP(+) = (2S)-2-acetolactate + NADPH + H(+) [RHEA:22068]
  (2R,3R)-2,3-dihydroxy-3-methylpentanoate + NADP(+) = (S)-2-ethyl-2-hydroxy-3-oxobutanoate + NADPH + H(+) [RHEA:13493]
Step 3 of 4: dihydroxy-acid dehydratase (EC 4.2.1.9). Genes: ilvD (E3O19_16430, A0A4R8WKH8)
  (2R)-2,3-dihydroxy-3-methylbutanoate = 3-methyl-2-oxobutanoate + H2O [RHEA:24809]
  (2R,3R)-2,3-dihydroxy-3-methylpentanoate = (S)-3-methyl-2-oxopentanoate + H2O [RHEA:27694]
Step 4 of 4: branched-chain-amino-acid transaminase (EC 2.6.1.42). Genes: E3O19_03745 (A0A4R8WYP0)
  L-leucine + 2-oxoglutarate = 4-methyl-2-oxopentanoate + L-glutamate [RHEA:18321]
  L-isoleucine + 2-oxoglutarate = (S)-3-methyl-2-oxopentanoate + L-glutamate [RHEA:24801]
  L-valine + 2-oxoglutarate = 3-methyl-2-oxobutanoate + L-glutamate [RHEA:24813]
